AGORA2 Lactobacillus hilgardii ATCC 8290, a genome-scale metabolic model of Lactobacillus hilgardii ATCC 8290: subsystems with one or two reactions
Reactions are grouped by the subsystem they have in other AGORA2 strains.

Methane metabolism
- formaldehyde + D-ribulose 5-phosphate(2-) <=> D-arabino-6-Phospho-hex-3-ulose in the cytoplasm. D-arabino-3-Hexulose 6-phosphate formaldehyde-lyase (EC 4.1.2.43), encoded by 525327.3.peg.1986.
- D-arabino-6-Phospho-hex-3-ulose <=> D-Fructose 6-phosphate in the cytoplasm. 6-phospho-3-hexuloisomerase (EC 5.3.1.27), encoded by 525327.3.peg.1987.

Glutathione metabolism
- L-cysteinylglycine + H2O => L-cysteine + Glycine in the cytoplasm. Alanyl Aminopeptidase (Cys-Gly) (EC 3.4.11.1, 3.4.11.2, 3.4.11.23, 3.4.13.-, 3.4.13.18), encoded by 525327.3.peg.1818 or 525327.3.peg.214.
- ATP + L-cysteine + L-glutamate => ADP + gamma-L-Glutamyl-L-cysteine + H+ + phosphate in the cytoplasm. Gamma-Glutamylcysteine Synthetase (EC 6.3.2.2), encoded by (525327.3.peg.223 and 525327.3.peg.224 and 525327.3.peg.226) or 525327.3.peg.2239.

Biotin metabolism
- Biotinyl-5-AMP + Diphosphate => ATP + Biotin + H+ in the cytoplasm. biotin-[acetyl-CoA-carboxylase] ligase, irreversible (EC 6.2.1.11, 6.3.4.9, 6.3.4.10, 6.3.4.11, 6.3.4.15), encoded by 525327.3.peg.1624.
- Holocarboxylase (biotin covalent bound to Lys residue of apoC) + ATP + Bicarbonate => ADP + Carboxybiotin-carboxyl-carrier protein + H+ + phosphate in the cytoplasm. biotin-carboxyl-carrier-protein:carbon-dioxide ligase (ADP-forming), encoded by 525327.3.peg.1618 and 525327.3.peg.1620 and 525327.3.peg.1624.

Aminobenzoate degradation
- Benzamide + H2O => benzoate + Ammonium in the cytoplasm. Acylamide aminohydrolase (EC 3.5.1.4), encoded by 525327.3.peg.202.

Benzoate degradation
- 2-Carboxy-2,5-dihydro-5-oxofuran-2-acetate + H+ => 5-Oxo-4,5-dihydrofuran-2-acetate + CO2 in the cytoplasm. 4-carboxymuconolactone decarboxylase (EC 4.1.1.44), encoded by 525327.3.peg.1503.
- cis,cis-Muconate + H+ <=> mucolactone in the cytoplasm. muconate cycloisomerase (EC 5.5.1.1), encoded by 525327.3.peg.1967 or 525327.3.peg.976.

Heme synthesis
- Fe2+ + Protoporphyrin => 2 H+ + Protoheme in the cytoplasm. Ferrochelatase, Cytosol, encoded by 525327.3.peg.121.

Heparan sulfate degradation
- H2O + Lactulose => D-Fructose + D-Galactose in the cytoplasm. B-galactosidase (Lactulose), encoded by 525327.3.1897_13.peg or 525327.3.1898_14.peg.

Lipopolysaccharide biosynthesis
- phosphate + Sucrose <=> D-Fructose + D-Glucose 1-phosphate in the cytoplasm. Glucosyltransferase IV, reversible (EC 2.4.1.-), encoded by 525327.3.peg.1447.

tRNA Charging
- ATP + L-glutamate + tRNA (Glu) => AMP + L-Glutamyl-tRNA(Glu) + Diphosphate in the cytoplasm. Glutamyl-tRNA synthetase (EC 6.1.1.17), encoded by 525327.3.peg.2027.

Tetrahydrobiopterin metabolism
- GTP + H2O => 7,8-dihydroneopterin 3-triphosphate(4-) + Formate + H+ in the cytoplasm. GTP Cyclohydrolase I (EC 3.5.4.16), encoded by 525327.3.781_1.peg.

Selenoamino acid metabolism
- H2O + selenomethionine <=> 2-Oxobutanoate + Methaneselenol + Ammonium in the cytoplasm. Cystathionine Gamma-Lyase (EC 4.4.1.1), encoded by 525327.3.160.peg or 525327.3.367.peg or 525327.3.7.peg.

Aminophosphonate metabolism
- H2O + Phosphonoacetaldehyde => Acetaldehyde + phosphate in the cytoplasm. phosphonoacetaldehyde hydrolase (EC 3.11.1.1), encoded by 525327.3.peg.1961.

Oxidative phosphorylation
- H2O + Diphosphate => H+ + 2 phosphate in the cytoplasm. Inorganic Diphosphatase (EC 3.6.1.1), encoded by 525327.3.peg.842.

Propanoate metabolism
- phosphate + Propanoyl-CoA => CoA + Propanoyl phosphate in the cytoplasm. Phosphate acetyltransferase (EC 2.3.1.8), encoded by 525327.3.peg.1028.
- ADP + Propanoyl phosphate <=> ATP + Propionate in the cytoplasm. Propionate kinase (EC 2.7.2.1), encoded by 525327.3.peg.1236 or 525327.3.peg.1685.

Lipoate metabolism
- ATP + Lipoate <=> lipoyl-AMP(1-) + Diphosphate in the cytoplasm. RE1944 (EC 2.3.1.65), encoded by 525327.3.peg.1669 or 525327.3.peg.1783 or 525327.3.peg.2200 or 525327.3.peg.287 or 525327.3.peg.299 or 525327.3.peg.440.

Nucleotide sugar metabolism
- dTDP-glucose(2-) => dTDP-4-dehydro-6-deoxy-alpha-D-glucose(2-) + H2O in the cytoplasm. DTDPglucose 4, 6-Dehydratase (EC 4.2.1.46), encoded by 525327.3.peg.1935.

ROS detoxification
- Hydrogen peroxide + Reduced thioredoxin => 2 H2O + Oxidized thioredoxin in the cytoplasm. hydrogen peroxide reductase (thioredoxin) (EC 1.11.1.7), encoded by 525327.3.peg.1220 or 525327.3.peg.2349.

Others
- H2O + Peptide-L-methionine + Oxidized thioredoxin <=> Peptide-L-methionine (R)-S-oxide + Reduced thioredoxin in the cytoplasm. Peptide-methionine thioredoxin-disulfide S-oxidoreductase, encoded by 525327.3.peg.841.

Sulfur metabolism
- H+ + NADPH + Oxidized thioredoxin <=> NADP+ + Reduced thioredoxin in the cytoplasm. Thioredoxin reductase (EC 1.8.1.9), encoded by 525327.3.peg.1051 or 525327.3.peg.543.